EMBL GEMs Streptomyces olivochromogenes DSM 40451: genome-scale metabolic model of Streptomyces olivochromogenes DSM 40451
Built automatically with CarveMe from the RefSeq genome (Machado et al. 2018, PMID 30192979).

The model has 2027 reactions, 1372 metabolites and 1291 genes. Metabolites by compartment: cytosol 908, extracellular space 233, periplasm 231.
The model file names no subsystems; reactions are grouped by the subsystem or pathway that their identifiers have in BiGG, VMH, KEGG or MetaCyc, so a group may be only a fragment of its pathway.

Subsystems (reactions, genes):
- Exchange and demand reactions: 235, 0
- Transport, Inner Membrane: 170, 108
- Cofactor and Prosthetic Group Biosynthesis: 132, 147
- Cell Envelope Biosynthesis: 118, 68
- Alternate Carbon Metabolism: 112, 137
- Nucleotide Salvage Pathway: 112, 77
- Transport: 109, 126
- Transport, Outer Membrane Porin: 106, 3
- Glycerophospholipid metabolism: 86, 22
- Membrane Lipid Metabolism: 51, 44
- Transport, extracellular: 45, 35
- Arginine and proline metabolism: 42, 55
- Inorganic Ion Transport and Metabolism: 37, 29
- Reactions with no subsystem: 26, 18
- Murein Recycling: 25, 13
- Oxidative Phosphorylation: 23, 39
- Glycolysis / Gluconeogenesis: 22, 40
- Tyrosine, Tryptophan, and Phenylalanine Metabolism: 22, 29
- Transport, Outer Membrane: 21, 3
- Purine and Pyrimidine Biosynthesis: 21, 26
- Methionine Metabolism: 21, 18
- Valine, leucine, and isoleucine metabolism: 20, 19
- Histidine metabolism: 16, 21
- Folate Metabolism: 14, 15
- Aromatic Compounds Degradation, B Ketoadipate pathway: 13, 13
- Carbohydrates and related molecules: 13, 10
- Pyruvate metabolism: 13, 17
- Membrane Metabolism: 13, 7
- Threonine and Lysine Metabolism: 13, 24
- Fatty Acid Metabolism: 13, 10
- Murein Biosynthesis: 12, 9
- Citric Acid Cycle: 12, 21
- Vitamins and Cofactor Biosynthesis: 11, 9
- Amino acids and related molecules: 11, 7
- Cysteine Metabolism: 10, 24
- Nitrogen metabolism: 10, 10
- Glycine and Serine Metabolism: 10, 20
- Pentose phosphate pathway: 10, 19
- Aromatic Compounds Degradation, Toluene Pathway: 9, 5
- Aromatic Compound degradation: 8, 10
- Alanine and Aspartate Metabolism: 8, 16
- Redox Metabolism: 8, 9
- Phosphate and sulfur: 8, 2
- Anaplerotic Reactions: 8, 11
- Central Metabolism: 7, 14
- Lipids: 6, 7
- Lysine metabolism: 6, 9
- Fatty acid activation: 6, 8
- Xylan Metabolism: 6, 3
- Glutamate metabolism: 6, 14
- Tyrosine metabolism: 5, 7
- Nucleotides and nucleic acids: 5, 1
- 4 hydroxyphenylacetate catabolism: 5, 7
- Polyprenyl Metabolism: 5, 2
- Glucan Metabolism: 5, 4
- TCA cycle: 4, 6
- Sulfur metabolism: 4, 4
- Methylglyoxal Metabolism: 4, 10
- Other Amino Acid Metabolism: 4, 6
- Starch and sucrose metabolism: 4, 5
- Valine, leucine and isoleucine degradation: 4, 4
- Energy Metabolism: 4, 4
- Galactose metabolism: 4, 3
- Glyoxylate Metabolism: 4, 5
- Glycine, serine, alanine, and threonine metabolism: 4, 6
- NAD Metabolism: 4, 2
- Lipopolysaccharide Biosynthesis / Recycling: 4, 0
- Aromatic Acid Breakdown: 3, 3
- Fatty Acid Degradation: 3, 8
- Riboflavin metabolism: 3, 3
- Propanoate metabolism: 3, 9
- Nucleotide Metabolism: 3, 5
- Amino Acid Metabolism: 3, 5
- Glycerolipid metabolism: 3, 7
- ATP-driven transport: 3, 4
- Membrane bioenergetics: 3, 5
- Pyrimidine metabolism: 3, 4
- Fructose and mannose metabolism: 3, 10
- Putative Transporters: 3, 2
- Glyoxylate and dicarboxylate metabolism: 3, 5
- Fatty acid synthesis: 3, 2
- Mannan Metabolism: 3, 1
- Phenylalanine metabolism: 3, 6
- Glycolysis: 2, 2
- Nucleotides: 2, 3
- Purine synthesis: 2, 1
- Coenzymes and prosthetic groups: 2, 2
- Purine metabolism: 2, 2
- Glycine, serine and threonine metabolism: 2, 3
- Butanoate metabolism: 2, 6
- Secondary transporters: 2, 0
- Respiratory chain: 2, 3
- Glutathione metabolism: 2, 2
- Channel-type facilitator: 2, 2
- Laminarine Metabolism: 2, 3
- Sugar Metabolism: 2, 2
- Biomass and maintenance functions: 2, 5
- Gluconeogenesis: 2, 3
- Respiration: 2, 2
- Cofactor Metabolism: 2, 1
- Benzoate degradation: 1, 3
- Urea cycle and metabolism of amino groups: 1, 1
- Aminosugars metabolism: 1, 1
- Transport of unknown mechanism: 1, 0
- IMP Biosynthesis: 1, 3
- Ubiquinone Biosynthesis: 1, 1
- Alternate Carbon and Nitrogen source, Amines and Polyamines Metabolism: 1, 1
- Methanogenesis: 1, 3
- Folate biosynthesis: 1, 1
- UTP/CTP de novo Synthesis: 1, 1
- Phenylacetyl-CoA pathway: 1, 3
- Cellulose Metabolism: 1, 1
- Methane metabolism: 1, 3
- Wood Ljungadhl Pathway: 1, 1
- Photosynthesis: 1, 0
- One carbon pool by folate: 1, 2
- Calvin cycle/Pentose phosphate pathway: 1, 1
- Terpenoid backbone biosynthesis: 1, 1
- Fatty acid elongation: 1, 2
- Inositol phosphate metabolism: 1, 2
- 1 2 Propanediol Catabolism: 1, 1
- Inositol Metabolism: 1, 3
- Nicotinate and nicotinamide metabolism: 1, 1
- Other: 1, 0
- Nitrite metabolism: 1, 1
- Photorespiration/Glyoxylate Degredation: 1, 1
- CoA Biosynthesis: 1, 1
- Vitamin B6 metabolism: 1, 1
- Pyridoxine Metabolism: 1, 1
- Raffinose Metabolism: 1, 2
- Alternate Carbon source: 1, 1
- Alanine, aspartate and glutamate metabolism: 1, 1
- Cofactor and Prosthetic Group Metabolism: 1, 5
- Thiamine metabolism: 1, 0
- Tryptophan metabolism: 1, 4
- Transport, ABC system: 1, 5

Biomass reaction Biomass reaction: 0.000215957 10-Formyltetrahydrofolate + 0.497466 L-Alanine + 0.000215957 S-Adenosyl-L-methionine + 0.286451 L-Arginine + 0.233442 L-Asparagine + 0.233442 L-Aspartate + 52.4155 ATP + 0.00504062 Calcium + 0.00504062 Chloride + 0.000557809 Coenzyme A + 9.68419e-05 Co2+ + 0.129292 CTP + 0.000686609 Cu2+ + 0.0886878 L-Cysteine + 0.0253397 DATP + 0.0261638 DCTP + 0.0261638 DGTP + 0.0253397 DTTP + 0.000215957 Flavin adenine dinucleotide oxidized + 0.00650293 Fe2+ + 0.00756142 Fe3+ + 0.254849 L-Glutamine + 0.254849 L-Glutamate + 0.59329 Glycine + 0.208303 GTP + 47.0666 H2O + 0.0917461 L-Histidine + 0.281354 L-Isoleucine + 0.189029 Potassium + 0.436303 L-Leucine + 0.332324 L-Lysine + 0.148832 L-Methionine + 0.00840103 Magnesium + 0.000215957 5,10-Methylenetetrahydrofolate + 0.000669178 Mn2+ + 9.68419e-05 Menaquinol 8 + 0.00177318 Nicotinamide adenine dinucleotide + 0.000432883 Nicotinamide adenine dinucleotide phosphate + 0.179414 L-Phenylalanine + 0.214074 L-Proline + 0.000215957 Pyridoxal 5'-phosphate + 0.000215957 Riboflavin + 0.208977 L-Serine + 0.004201 Sulfate + 0.000215957 5,6,7,8-Tetrahydrofolate + 0.000215957 Thiamine diphosphate + 0.245675 L-Threonine + 0.0550478 L-Tryptophan + 0.133541 L-Tyrosine + 0.0968419 Undecaprenyl-diphospho-N-acetylmuramoyl-(N-acetylglucosamine)-L-ala-D-glu-meso-2,6-diaminopimeloyl-D-ala-D-ala + 0.139553 UTP + 0.409798 L-Valine + 0.000330231 Zinc => 52.2462 ADP + 52.2462 H+ + 52.242 Phosphate + 0.749462 Diphosphate